Organism: Sorghum bicolor
Source: MapMan bin assignment (PLAZA 5.0)

Genes assigned to this bin (3):
- LOC8075570 (uncharacterized LOC8075570)
- LOC8069966 (pathogenesis-related homeodomain protein)
- LOC8067527 (homeobox protein HOX1A)

MapMan bin: RNA biosynthesis > transcriptional regulation > Homeobox  transcription factor superfamily > transcription factor (PHD)
Identifier: 15.5.3.8
Parent bin: RNA biosynthesis > transcriptional regulation > Homeobox  transcription factor superfamily
